Organism: Aliirhizobium wenxiniae. Proteins placed by automatic annotation (unreviewed entries).

Sub-pathway: chorismate from D-erythrose 4-phosphate and phosphoenolpyruvate
Step 2 of 7: 3-dehydroquinate synthase (EC 4.2.3.4). Genes: aroB (HNQ72_004225, A0A7W9Y9C6)
  7-phospho-2-dehydro-3-deoxy-D-arabino-heptonate = 3-dehydroquinate + phosphate [RHEA:21968]
Step 3 of 7: 3-dehydroquinate dehydratase (EC 4.2.1.10). Genes: aroQ (HNQ72_001645, A0A7W9Y4S0), aroQ (HNQ72_003374, A0A7W9Y7Q7)
  3-dehydroquinate = 3-dehydroshikimate + H2O [RHEA:21096]
Step 4 of 7: shikimate dehydrogenase (NADP(+)) (EC 1.1.1.25). Genes: aroE (HNQ72_005231, A0A7X0D298)
  shikimate + NADP(+) = 3-dehydroshikimate + NADPH + H(+) [RHEA:17737]
Step 5 of 7: shikimate kinase (EC 2.7.1.71). Genes: aroK (HNQ72_004224, A0A7X0D1T2)
  shikimate + ATP = 3-phosphoshikimate + ADP + H(+) [RHEA:13121]
Step 6 of 7: 3-phosphoshikimate 1-carboxyvinyltransferase (EC 2.5.1.19). Genes: aroA (HNQ72_003056, A0A7W9Y879)
  3-phosphoshikimate + phosphoenolpyruvate = 5-O-(1-carboxyvinyl)-3-phosphoshikimate + phosphate [RHEA:21256]
Step 7 of 7: chorismate synthase (EC 4.2.3.5). Genes: aroC (HNQ72_002346, A0A7W9Y7D9)
  5-O-(1-carboxyvinyl)-3-phosphoshikimate = chorismate + phosphate [RHEA:21020]

Pathway: chorismate biosynthesis (metabolic intermediate biosynthesis) in Aliirhizobium wenxiniae.
